Organism: Guillardia theta CCMP2712. Proteins placed by automatic annotation (unreviewed entries).

Other members. Genes: GUITHDRAFT_73331 (L1J4S6), GUITHDRAFT_71408 (L1JAS6)

Pathway: FMN biosynthesis (cofactor biosynthesis) in Guillardia theta CCMP2712.
